# Dnaaf6
Organism: Mus musculus (translated from human by orthology)
Identifier: Q3KNI6
Protein name: Dynein axonemal assembly factor 6

Regulation collected from pathway and interaction resources:
1. Binding partners, no direction known: Gas2l2 [HuRI, IntAct; PMID 32296183]; Kat5 [HuRI, IntAct; PMID 25416956, 32296183]